Protein translocation > nucleus > nucleocytoplasmic transport > Ran-activating protein (Ran-GAP)
Carpinus fangiana, MapMan bin assignment (PLAZA 5.0)

Identifier: 23.5.1.4
Parent bin: Protein translocation > nucleus > nucleocytoplasmic transport

Genes assigned to this bin (2):
- Cfa006141
- Cfa015610
